AGORA2 Ralstonia sp 5 2 56FAA: Alanine and aspartate metabolism
Organism: Ralstonia sp 5 2 56FAA
9 reactions and 18 genes.

- L-alanine <-> D-alanine in the cytosol. Alanine Racemase (EC 5.1.1.1), encoded by HMPREF0989_RS01385. Rhea 20252; KEGG R00401; MetaNetX MNXR95693.
- 2 D-alanine + ATP -> ADP + D-Alanyl-D-alanine + H+ + phosphate in the cytosol. D-alanine--D-alanine ligase (EC 6.3.2.4), no gene assigned. MetaNetX MNXR614.
- D-alanine + FAD + H2O -> FADH2 + Ammonium + Pyruvate in the cytosol. D-Amino acid dehydrogenase (EC 1.4.99.1), encoded by HMPREF0989_RS12335 or HMPREF0989_RS18250 or HMPREF0989_RS15350 or HMPREF0989_RS03450 or HMPREF0989_RS06085. MetaNetX MNXR82105.
- 2-methyl-3-oxopropanoate + L-alanine <-> (S)-3-aminoisobutyric acid + Pyruvate in the cytosol. ala-L[c]:3-oxopropanoate aminotransferase (EC 2.6.1.18), encoded by HMPREF0989_RS15165. MetaNetX MNXR6030.
- N(omega)-(L-Arginino)succinate <-> L-arginine + Fumarate in the cytosol. Argininosuccinate Lyase (EC 4.3.2.1), encoded by HMPREF0989_RS18730. Rhea 24023; KEGG R01086; MetaNetX MNXR95948.
- L-aspartate + ATP + L-citrulline -> AMP + N(omega)-(L-Arginino)succinate + H+ + Diphosphate in the cytosol. Argininosuccinate Synthase (EC 6.3.4.5), encoded by HMPREF0989_RS19625. Rhea 10935; KEGG R01954; MetaNetX MNXR95949.
- L-aspartate + ATP + L-glutamine + H2O -> AMP + L-asparagine + L-glutamate + H+ + Diphosphate in the cytosol. Asparagine Synthase (Glutamine-Hydrolysing) (EC 6.3.5.4), no gene assigned. Rhea 12231; KEGG R00578; MetaNetX MNXR96059.
- L-asparagine + H2O -> L-aspartate + Ammonium in the cytosol. L-Asparagine Amidohydrolase / Cyanoamino Acid Metabolism / Nitrogen Metabolism Ec:3.5.1.1 Ec:3.5.1.38, encoded by HMPREF0989_RS01700. MetaNetX MNXR81754.
- 2-Oxoglutarate + L-aspartate <-> L-glutamate + Oxaloacetate in the cytosol. Aspartate Transaminase (EC 2.6.1.1), encoded by HMPREF0989_RS08690 or HMPREF0989_RS05410 or HMPREF0989_RS15160 or HMPREF0989_RS01600 or HMPREF0989_RS04715 or HMPREF0989_RS17115 or HMPREF0989_RS03185 or HMPREF0989_RS11350. Rhea 21827; KEGG R00355; MetaNetX MNXR96079.

Genes: HMPREF0989_RS01385, HMPREF0989_RS18730, HMPREF0989_RS19625, HMPREF0989_RS08690, HMPREF0989_RS05410, HMPREF0989_RS15160, HMPREF0989_RS01600, HMPREF0989_RS04715, HMPREF0989_RS17115, HMPREF0989_RS03185, HMPREF0989_RS11350, HMPREF0989_RS12335, HMPREF0989_RS18250, HMPREF0989_RS15350, HMPREF0989_RS03450, HMPREF0989_RS06085, HMPREF0989_RS15165, HMPREF0989_RS01700